Fructose and mannose metabolism in Collinsella aerofaciens ERR1022300
Subsystem of AGORA2 Collinsella aerofaciens ERR1022300, a genome-scale metabolic model of Collinsella aerofaciens ERR1022300, version 2.01. It holds 5 reactions and 4 genes.

1. D-Fructose 1-Phosphate D-Glyceraldehyde-3-Phosphate-Lyase, EC 4.1.2.13
   D-Fructose 1-phosphate <-> Dihydroxyacetone phosphate + D-Glyceraldehyde  (cytosol)
   Genes: ERR1022300.contigs.RAST.CDS.512

2. Hexokinase (D-Mannose:ATP), EC 2.7.1.1, 2.7.1.7
   ATP + D-Mannose -> ADP + H+ + D-Mannose 6-phosphate  (cytosol)

3. Mannose-6-Phosphate Isomerase, EC 5.3.1.8
   D-Mannose 6-phosphate <-> D-Fructose 6-phosphate  (cytosol)
   Genes: ERR1022300.contigs.RAST.CDS.326

4. Phosphomannomutase, EC 5.4.2.8
   D-Mannose 1-phosphate <-> D-Mannose 6-phosphate  (cytosol)
   Genes: ERR1022300.contigs.RAST.CDS.4

5. Hexokinase (D-Fructose:ATP), EC 2.7.1.1, 2.7.1.4
   ATP + D-Fructose -> ADP + D-Fructose 6-phosphate + H+  (cytosol)
   Genes: ERR1022300.contigs.RAST.CDS.255

Genes: ERR1022300.contigs.RAST.CDS.512, ERR1022300.contigs.RAST.CDS.255, ERR1022300.contigs.RAST.CDS.326, ERR1022300.contigs.RAST.CDS.4